Sulfate assimilation in Colletotrichum chlorophyti

Class: Sulfur metabolism. Proteins placed by automatic annotation (unreviewed entries).

Member: adenylyl-sulfate kinase (EC 2.7.1.25); sulfate adenylyltransferase (EC 2.7.7.4). Genes: MET3 (CCHL11_05230, A0A1Q8RP82)
  adenosine 5'-phosphosulfate + ATP = 3'-phosphoadenylyl sulfate + ADP + H(+) [RHEA:24152]
  sulfate + ATP + H(+) = adenosine 5'-phosphosulfate + diphosphate [RHEA:18133]
